CDP-diacylglycerol biosynthesis in Phocaeicola dorei CL02T12C06

Class: Phospholipid metabolism. Proteins placed by automatic annotation (unreviewed entries).

Sub-pathway: CDP-diacylglycerol from sn-glycerol 3-phosphate
Step 3 of 3: phosphatidate cytidylyltransferase (EC 2.7.7.41). Genes: HMPREF1064_04940 (I8VGP3)
  a 1,2-diacyl-sn-glycero-3-phosphate + CTP + H(+) = a CDP-1,2-diacyl-sn-glycerol + diphosphate [RHEA:16229]
